Organism: Acinetobacter venetianus RAG-1 = CIP 110063. Proteins placed by automatic annotation (unreviewed entries).

Sub-pathway: FAD from FMN
Step 1 of 1: FAD synthase (EC 2.7.7.2); riboflavin kinase (EC 2.7.1.26). Genes: F959_03258 (N8ZWM3)
  FMN + ATP + H(+) = FAD + diphosphate [RHEA:17237]
  riboflavin + ATP = FMN + ADP + H(+) [RHEA:14357]

Pathway: FAD biosynthesis (cofactor biosynthesis) in Acinetobacter venetianus RAG-1 = CIP 110063.
